# Phosphotransferase system (PTS) - Acholeplasma oculi
KEGG pathway aoc02060
Organism: Acholeplasma oculi (Prokaryotes > Bacteria > Mycoplasmatota > Acholeplasma)
Derived from the reference map by orthology, which does not show that the pathway is active here.
Class: Environmental Information Processing > Membrane transport

## Interactions and regulation (reference wiring, genes placed by orthology)
  ptsI activates hpr1/hpr2 by phosphorylation.
  hpr1/hpr2 activates Aocu_05540 [fruB] by phosphorylation.

## Genes
  ptsI (Aocu_05630): Phosphoenolpyruvate-protein phosphotransferase PtsI [K08483; EC 2.7.3.9]
  hpr1 (Aocu_02920): Phosphotransferase system (PTS), phosphocarrier protein Hpr serine phosphorylation site [K02784]
  hpr2 (Aocu_10630): Phosphotransferase system PTS, HPr histidine phosphorylation site [K02784]
  Aocu_05540: Phosphotransferase system, IIA component fructose subfamily [K02768; EC 2.7.1.202]
